# Purine metabolism - Costertonia aggregata
KEGG pathway cagg00230
Organism: Costertonia aggregata (Prokaryotes > Bacteria > Bacteroidota > Costertonia)
Derived from the reference map by orthology, which does not show that the pathway is active here.
Class: Metabolism > Nucleotide metabolism

[De novo purine biosynthesis, PRPP + glutamine => IMP (module M00048, complete in this genome)]
1. 5-Phospho-alpha-D-ribose 1-diphosphate + L-Glutamine => 5-Phosphoribosylamine. 5-Phosphoribosylamine + Diphosphate + L-Glutamate <=> L-Glutamine + 5-Phospho-alpha-D-ribose 1-diphosphate + H2O (R01072, EC 2.4.2.14). Catalysed by amidophosphoribosyltransferase: HYG79_09015.
2. 5-Phosphoribosylamine => 5'-Phosphoribosylglycinamide. ATP + 5-Phosphoribosylamine + Glycine <=> ADP + Orthophosphate + 5'-Phosphoribosylglycinamide (R04144, EC 6.3.4.13). Catalysed by phosphoribosylamine---glycine ligase: purD (HYG79_07705).
3. 5'-Phosphoribosylglycinamide => 5'-Phosphoribosyl-N-formylglycinamide. 10-Formyltetrahydrofolate + 5'-Phosphoribosylglycinamide <=> Tetrahydrofolate + 5'-Phosphoribosyl-N-formylglycinamide (R04325, EC 2.1.2.2). Catalysed by phosphoribosylglycinamide formyltransferase 1: HYG79_09030.
4. 5'-Phosphoribosyl-N-formylglycinamide => 2-(Formamido)-N1-(5'-phosphoribosyl)acetamidine. ATP + 5'-Phosphoribosyl-N-formylglycinamide + L-Glutamine + H2O <=> ADP + Orthophosphate + 2-(Formamido)-N1-(5'-phosphoribosyl)acetamidine + L-Glutamate (R04463, EC 6.3.5.3). Catalysed by phosphoribosylformylglycinamidine synthase: purL (HYG79_00820).
5. 2-(Formamido)-N1-(5'-phosphoribosyl)acetamidine => Aminoimidazole ribotide. ATP + 2-(Formamido)-N1-(5'-phosphoribosyl)acetamidine <=> ADP + Orthophosphate + Aminoimidazole ribotide (R04208, EC 6.3.3.1). Catalysed by phosphoribosylformylglycinamidine cyclo-ligase: HYG79_13045.
6. Aminoimidazole ribotide => 5-Carboxyamino-1-(5-phospho-D-ribosyl)imidazole. ATP + Aminoimidazole ribotide + HCO3- <=> ADP + Orthophosphate + 5-Carboxyamino-1-(5-phospho-D-ribosyl)imidazole (R07404, EC 6.3.4.18). Catalysed by 5-(carboxyamino)imidazole ribonucleotide synthase: HYG79_11870.
7. 5-Carboxyamino-1-(5-phospho-D-ribosyl)imidazole <=> 1-(5-Phospho-D-ribosyl)-5-amino-4-imidazolecarboxylate (R07405, EC 5.4.99.18). Catalysed by 5-(carboxyamino)imidazole ribonucleotide mutase: purE (HYG79_11865).
8. 1-(5-Phospho-D-ribosyl)-5-amino-4-imidazolecarboxylate <=> 1-(5'-Phosphoribosyl)-5-amino-4-(N-succinocarboxamide)-imidazole. ATP + 1-(5-Phospho-D-ribosyl)-5-amino-4-imidazolecarboxylate + L-Aspartate <=> ADP + Orthophosphate + 1-(5'-Phosphoribosyl)-5-amino-4-(N-succinocarboxamide)-imidazole (R04591, EC 6.3.2.6). Catalysed by phosphoribosylaminoimidazole-succinocarboxamide synthase: HYG79_15655.
9. 1-(5'-Phosphoribosyl)-5-amino-4-(N-succinocarboxamide)-imidazole <=> 1-(5'-Phosphoribosyl)-5-amino-4-imidazolecarboxamide. 1-(5'-Phosphoribosyl)-5-amino-4-(N-succinocarboxamide)-imidazole <=> Fumarate + 1-(5'-Phosphoribosyl)-5-amino-4-imidazolecarboxamide (R04559, EC 4.3.2.2). Catalysed by adenylosuccinate lyase: purB (HYG79_00620).
10. 1-(5'-Phosphoribosyl)-5-amino-4-imidazolecarboxamide => 1-(5'-Phosphoribosyl)-5-formamido-4-imidazolecarboxamide. 10-Formyltetrahydrofolate + 1-(5'-Phosphoribosyl)-5-amino-4-imidazolecarboxamide <=> Tetrahydrofolate + 1-(5'-Phosphoribosyl)-5-formamido-4-imidazolecarboxamide (R04560, EC 2.1.2.3). Catalysed by phosphoribosylaminoimidazolecarboxamide formyltransferase / IMP cyclohydrolase: purH (HYG79_10770).
11. 1-(5'-Phosphoribosyl)-5-formamido-4-imidazolecarboxamide <=> IMP. IMP + H2O <=> 1-(5'-Phosphoribosyl)-5-formamido-4-imidazolecarboxamide (R01127, EC 3.5.4.10). Catalysed by phosphoribosylaminoimidazolecarboxamide formyltransferase / IMP cyclohydrolase: purH.

[Guanine ribonucleotide biosynthesis, IMP => GDP,GTP (module M00050, complete in this genome)]
1. IMP => Xanthosine 5'-phosphate. IMP + NAD+ + H2O <=> Xanthosine 5'-phosphate + NADH + H+ (R01130, EC 1.1.1.205). Catalysed by IMP dehydrogenase: guaB (HYG79_13405).
2. Xanthosine 5'-phosphate => GMP. ATP + Xanthosine 5'-phosphate + Ammonia <=> AMP + Diphosphate + GMP (R01230, EC 6.3.5.2). Catalysed by GMP synthase (glutamine-hydrolysing): guaA (HYG79_13945). Alternatively: ATP + Xanthosine 5'-phosphate + L-Glutamine + H2O <=> AMP + Diphosphate + GMP + L-Glutamate (R01231, EC 6.3.5.2). Catalysed by GMP synthase (glutamine-hydrolysing): guaA.
3. GMP <=> GDP. ATP + GMP <=> ADP + GDP (R00332, EC 2.7.4.8). Catalysed by guanylate kinase: gmk (HYG79_07135).
4. GDP <=> GTP. ATP + GDP <=> ADP + GTP (R00330, EC 2.7.4.6). Catalysed by nucleoside-diphosphate kinase: HYG79_01605.

[Adenine ribonucleotide biosynthesis, IMP => ADP,ATP (module M00049, complete in this genome)]
1. IMP => N6-(1,2-Dicarboxyethyl)-AMP. GTP + IMP + L-Aspartate <=> GDP + Orthophosphate + N6-(1,2-Dicarboxyethyl)-AMP (R01135, EC 6.3.4.4). Catalysed by adenylosuccinate synthase: HYG79_01715.
2. N6-(1,2-Dicarboxyethyl)-AMP => AMP. N6-(1,2-Dicarboxyethyl)-AMP <=> Fumarate + AMP (R01083, EC 4.3.2.2). Catalysed by adenylosuccinate lyase: purB.
3. AMP <=> ADP. ATP + AMP <=> 2 ADP (R00127, EC 2.7.4.3). Catalysed by adenylate kinase: HYG79_11875.
4. ADP <=> ATP. ATP + NDP <=> ADP + Nucleoside triphosphate (R00331, EC 2.7.4.6). Catalysed by nucleoside-diphosphate kinase: HYG79_01605.

[Deoxyribonucleotide biosynthesis, ADP/GDP/CDP/UDP => dATP/dGTP/dCTP/dUTP (module M00053, complete in this genome)]
1. ADP => dADP. dADP + Thioredoxin disulfide + H2O <=> Thioredoxin + ADP (R02017, EC 1.17.4.1). Catalysed by ribonucleoside-diphosphate reductase alpha chain: HYG79_13375, HYG79_07210; ribonucleoside-diphosphate reductase beta chain: HYG79_13370, HYG79_07215.
2. dADP <=> dATP. ATP + dADP <=> ADP + dATP (R01137, EC 2.7.4.6). Catalysed by nucleoside-diphosphate kinase: HYG79_01605.
3. New starting compound: GDP => dGDP. dGDP + Thioredoxin disulfide + H2O <=> GDP + Thioredoxin (R02019, EC 1.17.4.1). Catalysed by ribonucleoside-diphosphate reductase alpha chain: HYG79_13375, HYG79_07210; ribonucleoside-diphosphate reductase beta chain: HYG79_13370, HYG79_07215.
4. dGDP <=> dGTP. ATP + dGDP <=> ADP + dGTP (R01857, EC 2.7.4.6). Catalysed by nucleoside-diphosphate kinase: HYG79_01605.
5. New starting compound: CDP => dCDP. dCDP + Thioredoxin disulfide + H2O <=> Thioredoxin + CDP (R02024, EC 1.17.4.1). Catalysed by ribonucleoside-diphosphate reductase alpha chain: HYG79_13375, HYG79_07210; ribonucleoside-diphosphate reductase beta chain: HYG79_13370, HYG79_07215.
6. dCDP => dCTP. ATP + dCDP <=> ADP + dCTP (R02326, EC 2.7.4.6). Catalysed by nucleoside-diphosphate kinase: HYG79_01605.
7. New starting compound: UDP => dUDP. dUDP + Thioredoxin disulfide + H2O <=> Thioredoxin + UDP (R02018, EC 1.17.4.1). Catalysed by ribonucleoside-diphosphate reductase alpha chain: HYG79_13375, HYG79_07210; ribonucleoside-diphosphate reductase beta chain: HYG79_13370, HYG79_07215.
8. dUDP => dUTP. ATP + dUDP <=> ADP + dUTP (R02331, EC 2.7.4.6). Catalysed by nucleoside-diphosphate kinase: HYG79_01605.

[Guanine ribonucleotide degradation, GMP => Urate (module M00959, partly present)]
1. GMP => Guanosine. GMP + H2O <=> Guanosine + Orthophosphate (R01227, EC 3.1.3.5). Catalysed by 5'-nucleotidase: HYG79_00300; 5'/3'-nucleotidase: surE (HYG79_10730).
2. Guanosine <=> Guanine. Guanosine + Orthophosphate <=> Guanine + alpha-D-Ribose 1-phosphate (R02147, EC 2.4.2.1). Catalysed by purine-nucleoside phosphorylase: HYG79_10625.
3. Guanine => Xanthine. Guanine + H2O <=> Xanthine + Ammonia (R01676, EC 3.5.4.3). Catalysed by guanine deaminase: HYG79_06145.
4. Xanthine => Urate. Reaction R02103 or R02107. No gene is listed for this step.

[Further reactions]
- IMP => Inosine. IMP + H2O <=> Inosine + Orthophosphate (R01126, EC 3.1.3.5). Catalysed by 5'-nucleotidase: HYG79_00300; 5'/3'-nucleotidase: surE.
- AMP => Adenosine. AMP + H2O <=> Adenosine + Orthophosphate (R00183, EC 3.1.3.5). Catalysed by 5'-nucleotidase: HYG79_00300; 5'/3'-nucleotidase: surE.
- Inosine <=> Hypoxanthine. Inosine + Orthophosphate <=> Hypoxanthine + alpha-D-Ribose 1-phosphate (R01863, EC 2.4.2.1). Catalysed by purine-nucleoside phosphorylase: HYG79_10625.
- D-Ribose 5-phosphate => 5-Phospho-alpha-D-ribose 1-diphosphate. ATP + D-Ribose 5-phosphate <=> AMP + 5-Phospho-alpha-D-ribose 1-diphosphate (R01049, EC 2.7.6.1). Catalysed by ribose-phosphate pyrophosphokinase: HYG79_05535.
- 1-(5'-Phosphoribosyl)-5-amino-4-imidazolecarboxamide <=> 5-Amino-4-imidazolecarboxyamide. 1-(5'-Phosphoribosyl)-5-amino-4-imidazolecarboxamide + Diphosphate <=> 5-Amino-4-imidazolecarboxyamide + 5-Phospho-alpha-D-ribose 1-diphosphate (R04378, EC 2.4.2.7). Catalysed by adenine phosphoribosyltransferase: HYG79_13015.
- Adenine <=> Deoxyadenosine. Deoxyadenosine + Orthophosphate <=> Adenine + 2-Deoxy-D-ribose 1-phosphate (R02557, EC 2.4.2.1). Catalysed by purine-nucleoside phosphorylase: HYG79_10625.
- Deoxyadenosine => dAMP. ATP + Deoxyadenosine <=> ADP + dAMP (R02089, EC 2.7.1.76). Catalysed by deoxyadenosine/deoxycytidine kinase: HYG79_03595.
- dAMP <=> dADP. ATP + dAMP <=> ADP + dADP (R01547, EC 2.7.4.3). Catalysed by adenylate kinase: HYG79_11875.
- dAMP <=> Deoxyadenosine. dAMP + H2O <=> Deoxyadenosine + Orthophosphate (R02088, EC 3.1.3.5). Catalysed by 5'-nucleotidase: HYG79_00300; 5'/3'-nucleotidase: surE.
- Deoxyinosine <=> Hypoxanthine. Deoxyinosine + Orthophosphate <=> Hypoxanthine + 2-Deoxy-D-ribose 1-phosphate (R02748, EC 2.4.2.1). Catalysed by purine-nucleoside phosphorylase: HYG79_10625.
- AMP <=> Adenine. AMP + Diphosphate <=> Adenine + 5-Phospho-alpha-D-ribose 1-diphosphate (R00190, EC 2.4.2.7). Catalysed by adenine phosphoribosyltransferase: HYG79_13015.
- Adenosine <=> Adenine. Adenosine + Orthophosphate <=> Adenine + alpha-D-Ribose 1-phosphate (R01561, EC 2.4.2.1). Catalysed by purine-nucleoside phosphorylase: HYG79_10625.
- Xanthosine 5'-phosphate => Xanthosine. Xanthosine 5'-phosphate + H2O <=> Xanthosine + Orthophosphate (R02719, EC 3.1.3.5). Catalysed by 5'-nucleotidase: HYG79_00300; 5'/3'-nucleotidase: surE.
- Xanthosine <=> Xanthine. Xanthosine + Orthophosphate <=> Xanthine + alpha-D-Ribose 1-phosphate (R02297, EC 2.4.2.1). Catalysed by purine-nucleoside phosphorylase: HYG79_10625.
- ATP => 3',5'-Cyclic AMP. ATP <=> 3',5'-Cyclic AMP + Diphosphate (R00089, EC 4.6.1.1). Catalysed by adenylate cyclase: HYG79_11095, HYG79_09095.
- dGTP => dGMP. dGTP + H2O <=> dGMP + Diphosphate (R01855, EC 3.6.1.-). Catalysed by XTP/dITP diphosphohydrolase: HYG79_00575.
- dGMP <=> Deoxyguanosine. dGMP + H2O <=> Deoxyguanosine + Orthophosphate (R01968, EC 3.1.3.5). Catalysed by 5'-nucleotidase: HYG79_00300; 5'/3'-nucleotidase: surE.
- dGMP <=> dGDP. ATP + dGMP <=> ADP + dGDP (R02090, EC 2.7.4.8). Catalysed by guanylate kinase: gmk.
- N6-Succino-2-amino-2'-deoxyadenylate => dZMP. N6-Succino-2-amino-2'-deoxyadenylate <=> dZMP + Fumarate (R12851, EC 4.3.2.2). Catalysed by adenylosuccinate lyase: purB.
- dZMP => dZDP. dZMP + ATP <=> dZDP + ADP (R12852, EC 2.7.4.8). Catalysed by guanylate kinase: gmk.
- dZDP => dZTP. dZDP + ATP <=> dZTP + ADP (R12853, EC 2.7.4.6). Catalysed by nucleoside-diphosphate kinase: HYG79_01605.
- Deoxyguanosine <=> Guanine. Deoxyguanosine + Orthophosphate <=> Guanine + 2-Deoxy-D-ribose 1-phosphate (R01969, EC 2.4.2.1). Catalysed by purine-nucleoside phosphorylase: HYG79_10625.
- dGTP => Deoxyguanosine. dGTP + H2O <=> Deoxyguanosine + Triphosphate (R01856, EC 3.1.5.1). Catalysed by dGTPase: dgt (HYG79_07100).
- GTP => Guanosine 3'-diphosphate 5'-triphosphate. ATP + GTP <=> AMP + Guanosine 3'-diphosphate 5'-triphosphate (R00429, EC 2.7.6.5). Catalysed by GTP diphosphokinase / guanosine-3',5'-bis(diphosphate) 3'-diphosphatase: HYG79_01705.
- Guanosine 3'-diphosphate 5'-triphosphate <=> Guanosine 3',5'-bis(diphosphate). Guanosine 3'-diphosphate 5'-triphosphate + H2O <=> Guanosine 3',5'-bis(diphosphate) + Orthophosphate (R03409, EC 3.6.1.11, 3.6.1.40). Catalysed by exopolyphosphatase / guanosine-5'-triphosphate,3'-diphosphate pyrophosphatase: HYG79_14295.
- Guanosine 3',5'-bis(diphosphate) <=> GDP. Guanosine 3',5'-bis(diphosphate) + H2O <=> GDP + Diphosphate (R00336, EC 3.1.7.2). Catalysed by GTP diphosphokinase / guanosine-3',5'-bis(diphosphate) 3'-diphosphatase: HYG79_01705.
- GTP => 3',5'-Cyclic GMP. GTP <=> 3',5'-Cyclic GMP + Diphosphate (R00434, EC 4.6.1.1). Catalysed by adenylate cyclase: HYG79_11095, HYG79_09095.
- IDP <=> ITP. ATP + IDP <=> ADP + ITP (R00722, EC 2.7.4.6). Catalysed by nucleoside-diphosphate kinase: HYG79_01605.
- ITP => IMP. ITP + H2O <=> IMP + Diphosphate (R00720, EC 3.6.1.66). Catalysed by XTP/dITP diphosphohydrolase: HYG79_00575.
- alpha-D-Ribose 1-phosphate <=> D-Ribose 5-phosphate (R01057, EC 5.4.2.2). Catalysed by phosphoglucomutase: HYG79_00785.
- XTP => Xanthosine 5'-phosphate. XTP + H2O <=> Xanthosine 5'-phosphate + Diphosphate (R02720, EC 3.6.1.66). Catalysed by XTP/dITP diphosphohydrolase: HYG79_00575.
- dIDP <=> dITP. ATP + dIDP <=> ADP + dITP (R03530, EC 2.7.4.6). Catalysed by nucleoside-diphosphate kinase: HYG79_01605.
- dITP => 2'-Deoxyinosine 5'-phosphate. dITP + H2O <=> 2'-Deoxyinosine 5'-phosphate + Diphosphate (R03531, EC 3.6.1.66). Catalysed by XTP/dITP diphosphohydrolase: HYG79_00575.
- 3'-AMP => Adenosine. 3'-AMP + H2O <=> Adenosine + Orthophosphate (R01562, EC 3.1.3.6). Catalysed by 5'/3'-nucleotidase: surE.
- Guanosine 3'-phosphate => Guanosine. Guanosine 3'-phosphate + H2O <=> Guanosine + Orthophosphate (R02148, EC 3.1.3.6). Catalysed by 5'/3'-nucleotidase: surE.
- Sulfate => Adenylyl sulfate. ATP + Sulfate <=> Diphosphate + Adenylyl sulfate (R00529, EC 2.7.7.4). Catalysed by sulfate adenylyltransferase subunit 1: HYG79_03510; sulfate adenylyltransferase subunit 2: cysD (HYG79_03515).

[Modules complete in this genome]
- De novo purine biosynthesis, PRPP + glutamine => IMP (M00048)
- Adenine ribonucleotide biosynthesis, IMP => ADP,ATP (M00049)
- Guanine ribonucleotide biosynthesis, IMP => GDP,GTP (M00050)
- Deoxyribonucleotide biosynthesis, ADP/GDP/CDP/UDP => dATP/dGTP/dCTP/dUTP (M00053)
- PRPP biosynthesis, ribose-5P => PRPP (M00005)
